Reactions with no subsystem in Tetrapisispora phaffii (part 10 of 16)
Subsystem of ecModel_batch (Yeast-Species-GEMs, ec_Tetrapisispora_phaffii_GEM), a genome-scale metabolic model of Tetrapisispora phaffii. It holds 3287 reactions and 553 genes.

1924. 1-phosphatidyl-1D-myo-inositol 3-phosphate (1-18:0, 2-16:1) transport, vacuolar membrane-ER membrane
   1-phosphatidyl-1D-myo-inositol 3-phosphate (1-18:0, 2-16:1) [vacuolar membrane] → 1-phosphatidyl-1D-myo-inositol 3-phosphate (1-18:0, 2-16:1) [endoplasmic reticulum membrane]

1925. 1-phosphatidyl-1D-myo-inositol 3-phosphate (1-18:0, 2-16:1) transport, vacuolar membrane-ER membrane (reversible)
   1-phosphatidyl-1D-myo-inositol 3-phosphate (1-18:0, 2-16:1) [endoplasmic reticulum membrane] → 1-phosphatidyl-1D-myo-inositol 3-phosphate (1-18:0, 2-16:1) [vacuolar membrane]

1926. 1-phosphatidyl-1D-myo-inositol 3-phosphate (1-18:0, 2-16:1) transport, vacuolar membrane-Golgi membrane
   1-phosphatidyl-1D-myo-inositol 3-phosphate (1-18:0, 2-16:1) [vacuolar membrane] → 1-phosphatidyl-1D-myo-inositol 3-phosphate (1-18:0, 2-16:1) [Golgi membrane]

1927. 1-phosphatidyl-1D-myo-inositol 3-phosphate (1-18:0, 2-16:1) transport, vacuolar membrane-Golgi membrane (reversible)
   1-phosphatidyl-1D-myo-inositol 3-phosphate (1-18:0, 2-16:1) [Golgi membrane] → 1-phosphatidyl-1D-myo-inositol 3-phosphate (1-18:0, 2-16:1) [vacuolar membrane]

1928. PI 3,5-P2 phosphatase (1-18:1, 2-16:1), vacuolar membrane, EC 3.1.3.-
   H2O + 1-phosphatidyl-1D-myo-inositol 3,5-bisphosphate (1-18:1, 2-16:1) → phosphate + 1-phosphatidyl-1D-myo-inositol 3-phosphate (1-18:1, 2-16:1)  (vacuolar membrane)
   Genes: VAC14 [I2GWU6_TETBL] and FIG4 [I2H7F8_TETBL]

1929. 1-phosphatidyl-1D-myo-inositol 3-phosphate (1-18:1, 2-16:1) transport, vacuolar membrane-ER membrane
   1-phosphatidyl-1D-myo-inositol 3-phosphate (1-18:1, 2-16:1) [vacuolar membrane] → 1-phosphatidyl-1D-myo-inositol 3-phosphate (1-18:1, 2-16:1) [endoplasmic reticulum membrane]

1930. 1-phosphatidyl-1D-myo-inositol 3-phosphate (1-18:1, 2-16:1) transport, vacuolar membrane-ER membrane (reversible)
   1-phosphatidyl-1D-myo-inositol 3-phosphate (1-18:1, 2-16:1) [endoplasmic reticulum membrane] → 1-phosphatidyl-1D-myo-inositol 3-phosphate (1-18:1, 2-16:1) [vacuolar membrane]

1931. 1-phosphatidyl-1D-myo-inositol 3-phosphate (1-18:1, 2-16:1) transport, vacuolar membrane-Golgi membrane
   1-phosphatidyl-1D-myo-inositol 3-phosphate (1-18:1, 2-16:1) [vacuolar membrane] → 1-phosphatidyl-1D-myo-inositol 3-phosphate (1-18:1, 2-16:1) [Golgi membrane]

1932. 1-phosphatidyl-1D-myo-inositol 3-phosphate (1-18:1, 2-16:1) transport, vacuolar membrane-Golgi membrane (reversible)
   1-phosphatidyl-1D-myo-inositol 3-phosphate (1-18:1, 2-16:1) [Golgi membrane] → 1-phosphatidyl-1D-myo-inositol 3-phosphate (1-18:1, 2-16:1) [vacuolar membrane]

1933. PI 3,5-P2 phosphatase (1-16:0, 2-18:1), vacuolar membrane, EC 3.1.3.-
   H2O + 1-phosphatidyl-1D-myo-inositol 3,5-bisphosphate (1-16:0, 2-18:1) → phosphate + 1-phosphatidyl-1D-myo-inositol 3-phosphate (1-16:0, 2-18:1)  (vacuolar membrane)
   Genes: VAC14 [I2GWU6_TETBL] and FIG4 [I2H7F8_TETBL]

1934. 1-phosphatidyl-1D-myo-inositol 3-phosphate (1-16:0, 2-18:1) transport, vacuolar membrane-ER membrane
   1-phosphatidyl-1D-myo-inositol 3-phosphate (1-16:0, 2-18:1) [vacuolar membrane] → 1-phosphatidyl-1D-myo-inositol 3-phosphate (1-16:0, 2-18:1) [endoplasmic reticulum membrane]

1935. 1-phosphatidyl-1D-myo-inositol 3-phosphate (1-16:0, 2-18:1) transport, vacuolar membrane-ER membrane (reversible)
   1-phosphatidyl-1D-myo-inositol 3-phosphate (1-16:0, 2-18:1) [endoplasmic reticulum membrane] → 1-phosphatidyl-1D-myo-inositol 3-phosphate (1-16:0, 2-18:1) [vacuolar membrane]

1936. 1-phosphatidyl-1D-myo-inositol 3-phosphate (1-16:0, 2-18:1) transport, vacuolar membrane-Golgi membrane
   1-phosphatidyl-1D-myo-inositol 3-phosphate (1-16:0, 2-18:1) [vacuolar membrane] → 1-phosphatidyl-1D-myo-inositol 3-phosphate (1-16:0, 2-18:1) [Golgi membrane]

1937. 1-phosphatidyl-1D-myo-inositol 3-phosphate (1-16:0, 2-18:1) transport, vacuolar membrane-Golgi membrane (reversible)
   1-phosphatidyl-1D-myo-inositol 3-phosphate (1-16:0, 2-18:1) [Golgi membrane] → 1-phosphatidyl-1D-myo-inositol 3-phosphate (1-16:0, 2-18:1) [vacuolar membrane]

1938. PI 3,5-P2 phosphatase (1-16:1, 2-18:1), vacuolar membrane, EC 3.1.3.-
   H2O + 1-phosphatidyl-1D-myo-inositol 3,5-bisphosphate (1-16:1, 2-18:1) → phosphate + 1-phosphatidyl-1D-myo-inositol 3-phosphate (1-16:1, 2-18:1)  (vacuolar membrane)
   Genes: VAC14 [I2GWU6_TETBL] and FIG4 [I2H7F8_TETBL]

1939. 1-phosphatidyl-1D-myo-inositol 3-phosphate (1-16:1, 2-18:1) transport, vacuolar membrane-ER membrane
   1-phosphatidyl-1D-myo-inositol 3-phosphate (1-16:1, 2-18:1) [vacuolar membrane] → 1-phosphatidyl-1D-myo-inositol 3-phosphate (1-16:1, 2-18:1) [endoplasmic reticulum membrane]

1940. 1-phosphatidyl-1D-myo-inositol 3-phosphate (1-16:1, 2-18:1) transport, vacuolar membrane-ER membrane (reversible)
   1-phosphatidyl-1D-myo-inositol 3-phosphate (1-16:1, 2-18:1) [endoplasmic reticulum membrane] → 1-phosphatidyl-1D-myo-inositol 3-phosphate (1-16:1, 2-18:1) [vacuolar membrane]

1941. 1-phosphatidyl-1D-myo-inositol 3-phosphate (1-16:1, 2-18:1) transport, vacuolar membrane-Golgi membrane
   1-phosphatidyl-1D-myo-inositol 3-phosphate (1-16:1, 2-18:1) [vacuolar membrane] → 1-phosphatidyl-1D-myo-inositol 3-phosphate (1-16:1, 2-18:1) [Golgi membrane]

1942. 1-phosphatidyl-1D-myo-inositol 3-phosphate (1-16:1, 2-18:1) transport, vacuolar membrane-Golgi membrane (reversible)
   1-phosphatidyl-1D-myo-inositol 3-phosphate (1-16:1, 2-18:1) [Golgi membrane] → 1-phosphatidyl-1D-myo-inositol 3-phosphate (1-16:1, 2-18:1) [vacuolar membrane]

1943. PI 3,5-P2 phosphatase (1-18:0, 2-18:1), vacuolar membrane, EC 3.1.3.-
   H2O + 1-phosphatidyl-1D-myo-inositol 3,5-bisphosphate (1-18:0, 2-18:1) → phosphate + 1-phosphatidyl-1D-myo-inositol 3-phosphate (1-18:0, 2-18:1)  (vacuolar membrane)
   Genes: VAC14 [I2GWU6_TETBL] and FIG4 [I2H7F8_TETBL]

1944. 1-phosphatidyl-1D-myo-inositol 3-phosphate (1-18:0, 2-18:1) transport, vacuolar membrane-ER membrane
   1-phosphatidyl-1D-myo-inositol 3-phosphate (1-18:0, 2-18:1) [vacuolar membrane] → 1-phosphatidyl-1D-myo-inositol 3-phosphate (1-18:0, 2-18:1) [endoplasmic reticulum membrane]

1945. 1-phosphatidyl-1D-myo-inositol 3-phosphate (1-18:0, 2-18:1) transport, vacuolar membrane-ER membrane (reversible)
   1-phosphatidyl-1D-myo-inositol 3-phosphate (1-18:0, 2-18:1) [endoplasmic reticulum membrane] → 1-phosphatidyl-1D-myo-inositol 3-phosphate (1-18:0, 2-18:1) [vacuolar membrane]

1946. 1-phosphatidyl-1D-myo-inositol 3-phosphate (1-18:0, 2-18:1) transport, vacuolar membrane-Golgi membrane
   1-phosphatidyl-1D-myo-inositol 3-phosphate (1-18:0, 2-18:1) [vacuolar membrane] → 1-phosphatidyl-1D-myo-inositol 3-phosphate (1-18:0, 2-18:1) [Golgi membrane]

1947. 1-phosphatidyl-1D-myo-inositol 3-phosphate (1-18:0, 2-18:1) transport, vacuolar membrane-Golgi membrane (reversible)
   1-phosphatidyl-1D-myo-inositol 3-phosphate (1-18:0, 2-18:1) [Golgi membrane] → 1-phosphatidyl-1D-myo-inositol 3-phosphate (1-18:0, 2-18:1) [vacuolar membrane]

1948. PI 3,5-P2 phosphatase (1-18:1, 2-18:1), vacuolar membrane, EC 3.1.3.-
   H2O + 1-phosphatidyl-1D-myo-inositol 3,5-bisphosphate (1-18:1, 2-18:1) → phosphate + 1-phosphatidyl-1D-myo-inositol 3-phosphate (1-18:1, 2-18:1)  (vacuolar membrane)
   Genes: VAC14 [I2GWU6_TETBL] and FIG4 [I2H7F8_TETBL]

1949. 1-phosphatidyl-1D-myo-inositol 3-phosphate (1-18:1, 2-18:1) transport, vacuolar membrane-ER membrane
   1-phosphatidyl-1D-myo-inositol 3-phosphate (1-18:1, 2-18:1) [vacuolar membrane] → 1-phosphatidyl-1D-myo-inositol 3-phosphate (1-18:1, 2-18:1) [endoplasmic reticulum membrane]

1950. 1-phosphatidyl-1D-myo-inositol 3-phosphate (1-18:1, 2-18:1) transport, vacuolar membrane-ER membrane (reversible)
   1-phosphatidyl-1D-myo-inositol 3-phosphate (1-18:1, 2-18:1) [endoplasmic reticulum membrane] → 1-phosphatidyl-1D-myo-inositol 3-phosphate (1-18:1, 2-18:1) [vacuolar membrane]

1951. 1-phosphatidyl-1D-myo-inositol 3-phosphate (1-18:1, 2-18:1) transport, vacuolar membrane-Golgi membrane
   1-phosphatidyl-1D-myo-inositol 3-phosphate (1-18:1, 2-18:1) [vacuolar membrane] → 1-phosphatidyl-1D-myo-inositol 3-phosphate (1-18:1, 2-18:1) [Golgi membrane]

1952. 1-phosphatidyl-1D-myo-inositol 3-phosphate (1-18:1, 2-18:1) transport, vacuolar membrane-Golgi membrane (reversible)
   1-phosphatidyl-1D-myo-inositol 3-phosphate (1-18:1, 2-18:1) [Golgi membrane] → 1-phosphatidyl-1D-myo-inositol 3-phosphate (1-18:1, 2-18:1) [vacuolar membrane]

1953. DGPP phosphatase (1-16:0, 2-16:1), Golgi membrane, EC 3.1.3.-, 3.1.3.4
   H2O + 1,2-diacylglycerol 3-diphosphate (1-16:0, 2-16:1) → phosphatidate (1-16:0, 2-16:1) + phosphate + H+  (Golgi membrane)
   Genes: LPP1 [I2GW13_TETBL]

1954. PA kinase (1-16:0, 2-16:1), Golgi membrane
   phosphatidate (1-16:0, 2-16:1) + ATP → ADP + 1,2-diacylglycerol 3-diphosphate (1-16:0, 2-16:1)  (Golgi membrane)

1955. PA kinase (1-16:0, 2-16:1), Golgi membrane (reversible)
   ADP + 1,2-diacylglycerol 3-diphosphate (1-16:0, 2-16:1) → phosphatidate (1-16:0, 2-16:1) + ATP  (Golgi membrane)

1956. phosphatidate (1-16:0, 2-16:1) transport, ER membrane-Golgi membrane (reversible)
   phosphatidate (1-16:0, 2-16:1) [Golgi membrane] → phosphatidate (1-16:0, 2-16:1) [endoplasmic reticulum membrane]

1957. phosphatidate (1-16:0, 2-16:1) transport, ER membrane-mitochondrial membrane
   phosphatidate (1-16:0, 2-16:1) [endoplasmic reticulum membrane] → phosphatidate (1-16:0, 2-16:1) [mitochondrial membrane]

1958. phosphatidate (1-16:0, 2-16:1) transport, ER membrane-mitochondrial membrane (reversible)
   phosphatidate (1-16:0, 2-16:1) [mitochondrial membrane] → phosphatidate (1-16:0, 2-16:1) [endoplasmic reticulum membrane]

1959. phosphatidate (1-16:0, 2-16:1) transport, ER membrane-Golgi membrane
   phosphatidate (1-16:0, 2-16:1) [endoplasmic reticulum membrane] → phosphatidate (1-16:0, 2-16:1) [Golgi membrane]

1960. phosphatidate (1-16:0, 2-16:1) transport, ER membrane-vacuolar membrane
   phosphatidate (1-16:0, 2-16:1) [endoplasmic reticulum membrane] → phosphatidate (1-16:0, 2-16:1) [vacuolar membrane]

1961. PA kinase (1-16:0, 2-16:1), vacuolar membrane
   phosphatidate (1-16:0, 2-16:1) + ATP → ADP + 1,2-diacylglycerol 3-diphosphate (1-16:0, 2-16:1)  (vacuolar membrane)

1962. PA kinase (1-16:0, 2-16:1), vacuolar membrane (reversible)
   ADP + 1,2-diacylglycerol 3-diphosphate (1-16:0, 2-16:1) → phosphatidate (1-16:0, 2-16:1) + ATP  (vacuolar membrane)

1963. phosphatidate (1-16:0, 2-16:1) transport, ER membrane-vacuolar membrane (reversible)
   phosphatidate (1-16:0, 2-16:1) [vacuolar membrane] → phosphatidate (1-16:0, 2-16:1) [endoplasmic reticulum membrane]

1964. phosphatidate (1-16:0, 2-16:1) [endoplasmic reticulum membrane] SLIME rxn
   phosphatidate (1-16:0, 2-16:1) [endoplasmic reticulum membrane] → 0.64487 phosphatidate backbone [endoplasmic reticulum membrane] + 0.256429 C16:0 chain [cytoplasm] + 0.254413 C16:1 chain [cytoplasm]

1965. phosphatidate transport
   phosphatidate backbone [endoplasmic reticulum membrane] → phosphatidate backbone [cytoplasm]

1966. phosphatidate (1-16:0, 2-16:1) transport, cell envelope-ER membrane (reversible)
   phosphatidate (1-16:0, 2-16:1) [endoplasmic reticulum membrane] → phosphatidate (1-16:0, 2-16:1) [cell envelope]

1967. phosphatidate (1-16:0, 2-16:1) transport, cell envelope-ER membrane
   phosphatidate (1-16:0, 2-16:1) [cell envelope] → phosphatidate (1-16:0, 2-16:1) [endoplasmic reticulum membrane]

1968. DGPP phosphatase (1-16:1, 2-16:1), Golgi membrane, EC 3.1.3.-, 3.1.3.4
   H2O + 1,2-diacylglycerol 3-diphosphate (1-16:1, 2-16:1) → phosphate + phosphatidate (1-16:1, 2-16:1) + H+  (Golgi membrane)
   Genes: LPP1 [I2GW13_TETBL]

1969. PA kinase (1-16:1, 2-16:1), Golgi membrane
   phosphatidate (1-16:1, 2-16:1) + ATP → ADP + 1,2-diacylglycerol 3-diphosphate (1-16:1, 2-16:1)  (Golgi membrane)

1970. PA kinase (1-16:1, 2-16:1), Golgi membrane (reversible)
   ADP + 1,2-diacylglycerol 3-diphosphate (1-16:1, 2-16:1) → phosphatidate (1-16:1, 2-16:1) + ATP  (Golgi membrane)

1971. phosphatidate (1-16:1, 2-16:1) transport, ER membrane-Golgi membrane (reversible)
   phosphatidate (1-16:1, 2-16:1) [Golgi membrane] → phosphatidate (1-16:1, 2-16:1) [endoplasmic reticulum membrane]

1972. phosphatidate (1-16:1, 2-16:1) transport, ER membrane-mitochondrial membrane
   phosphatidate (1-16:1, 2-16:1) [endoplasmic reticulum membrane] → phosphatidate (1-16:1, 2-16:1) [mitochondrial membrane]

1973. phosphatidate (1-16:1, 2-16:1) transport, ER membrane-mitochondrial membrane (reversible)
   phosphatidate (1-16:1, 2-16:1) [mitochondrial membrane] → phosphatidate (1-16:1, 2-16:1) [endoplasmic reticulum membrane]

1974. phosphatidate (1-16:1, 2-16:1) transport, ER membrane-Golgi membrane
   phosphatidate (1-16:1, 2-16:1) [endoplasmic reticulum membrane] → phosphatidate (1-16:1, 2-16:1) [Golgi membrane]

1975. phosphatidate (1-16:1, 2-16:1) transport, ER membrane-vacuolar membrane
   phosphatidate (1-16:1, 2-16:1) [endoplasmic reticulum membrane] → phosphatidate (1-16:1, 2-16:1) [vacuolar membrane]

1976. PA kinase (1-16:1, 2-16:1), vacuolar membrane
   phosphatidate (1-16:1, 2-16:1) + ATP → ADP + 1,2-diacylglycerol 3-diphosphate (1-16:1, 2-16:1)  (vacuolar membrane)

1977. PA kinase (1-16:1, 2-16:1), vacuolar membrane (reversible)
   ADP + 1,2-diacylglycerol 3-diphosphate (1-16:1, 2-16:1) → phosphatidate (1-16:1, 2-16:1) + ATP  (vacuolar membrane)

1978. phosphatidate (1-16:1, 2-16:1) transport, ER membrane-vacuolar membrane (reversible)
   phosphatidate (1-16:1, 2-16:1) [vacuolar membrane] → phosphatidate (1-16:1, 2-16:1) [endoplasmic reticulum membrane]

1979. phosphatidate (1-16:1, 2-16:1) [endoplasmic reticulum membrane] SLIME rxn
   phosphatidate (1-16:1, 2-16:1) [endoplasmic reticulum membrane] → 0.64487 phosphatidate backbone [endoplasmic reticulum membrane] + 0.508826 C16:1 chain [cytoplasm]

1980. phosphatidate (1-16:1, 2-16:1) transport, cell envelope-ER membrane (reversible)
   phosphatidate (1-16:1, 2-16:1) [endoplasmic reticulum membrane] → phosphatidate (1-16:1, 2-16:1) [cell envelope]

1981. phosphatidate (1-16:1, 2-16:1) transport, cell envelope-ER membrane
   phosphatidate (1-16:1, 2-16:1) [cell envelope] → phosphatidate (1-16:1, 2-16:1) [endoplasmic reticulum membrane]

1982. DGPP phosphatase (1-18:0, 2-16:1), Golgi membrane, EC 3.1.3.-, 3.1.3.4
   H2O + 1,2-diacylglycerol 3-diphosphate (1-18:0, 2-16:1) → phosphate + phosphatidate (1-18:0, 2-16:1) + H+  (Golgi membrane)
   Genes: LPP1 [I2GW13_TETBL]

1983. PA kinase (1-18:0, 2-16:1), Golgi membrane
   phosphatidate (1-18:0, 2-16:1) + ATP → ADP + 1,2-diacylglycerol 3-diphosphate (1-18:0, 2-16:1)  (Golgi membrane)

1984. PA kinase (1-18:0, 2-16:1), Golgi membrane (reversible)
   ADP + 1,2-diacylglycerol 3-diphosphate (1-18:0, 2-16:1) → phosphatidate (1-18:0, 2-16:1) + ATP  (Golgi membrane)

1985. phosphatidate (1-18:0, 2-16:1) transport, ER membrane-Golgi membrane (reversible)
   phosphatidate (1-18:0, 2-16:1) [Golgi membrane] → phosphatidate (1-18:0, 2-16:1) [endoplasmic reticulum membrane]

1986. phosphatidate (1-18:0, 2-16:1) transport, ER membrane-mitochondrial membrane
   phosphatidate (1-18:0, 2-16:1) [endoplasmic reticulum membrane] → phosphatidate (1-18:0, 2-16:1) [mitochondrial membrane]

1987. phosphatidate (1-18:0, 2-16:1) transport, ER membrane-mitochondrial membrane (reversible)
   phosphatidate (1-18:0, 2-16:1) [mitochondrial membrane] → phosphatidate (1-18:0, 2-16:1) [endoplasmic reticulum membrane]

1988. phosphatidate (1-18:0, 2-16:1) transport, ER membrane-Golgi membrane
   phosphatidate (1-18:0, 2-16:1) [endoplasmic reticulum membrane] → phosphatidate (1-18:0, 2-16:1) [Golgi membrane]

1989. phosphatidate (1-18:0, 2-16:1) transport, ER membrane-vacuolar membrane
   phosphatidate (1-18:0, 2-16:1) [endoplasmic reticulum membrane] → phosphatidate (1-18:0, 2-16:1) [vacuolar membrane]

1990. PA kinase (1-18:0, 2-16:1), vacuolar membrane
   phosphatidate (1-18:0, 2-16:1) + ATP → ADP + 1,2-diacylglycerol 3-diphosphate (1-18:0, 2-16:1)  (vacuolar membrane)

1991. PA kinase (1-18:0, 2-16:1), vacuolar membrane (reversible)
   ADP + 1,2-diacylglycerol 3-diphosphate (1-18:0, 2-16:1) → phosphatidate (1-18:0, 2-16:1) + ATP  (vacuolar membrane)

1992. phosphatidate (1-18:0, 2-16:1) transport, ER membrane-vacuolar membrane (reversible)
   phosphatidate (1-18:0, 2-16:1) [vacuolar membrane] → phosphatidate (1-18:0, 2-16:1) [endoplasmic reticulum membrane]

1993. phosphatidate (1-18:0, 2-16:1) [endoplasmic reticulum membrane] SLIME rxn
   phosphatidate (1-18:0, 2-16:1) [endoplasmic reticulum membrane] → 0.67494 phosphatidate backbone [endoplasmic reticulum membrane] + 0.254413 C16:1 chain [cytoplasm] + 0.284483 C18:0 chain [cytoplasm]

1994. phosphatidate (1-18:0, 2-16:1) transport, cell envelope-ER membrane (reversible)
   phosphatidate (1-18:0, 2-16:1) [endoplasmic reticulum membrane] → phosphatidate (1-18:0, 2-16:1) [cell envelope]

1995. phosphatidate (1-18:0, 2-16:1) transport, cell envelope-ER membrane
   phosphatidate (1-18:0, 2-16:1) [cell envelope] → phosphatidate (1-18:0, 2-16:1) [endoplasmic reticulum membrane]

1996. DGPP phosphatase (1-18:1, 2-16:1), Golgi membrane, EC 3.1.3.-, 3.1.3.4
   H2O + 1,2-diacylglycerol 3-diphosphate (1-18:1, 2-16:1) → phosphate + phosphatidate (1-18:1, 2-16:1) + H+  (Golgi membrane)
   Genes: LPP1 [I2GW13_TETBL]

1997. PA kinase (1-18:1, 2-16:1), Golgi membrane
   phosphatidate (1-18:1, 2-16:1) + ATP → ADP + 1,2-diacylglycerol 3-diphosphate (1-18:1, 2-16:1)  (Golgi membrane)

1998. PA kinase (1-18:1, 2-16:1), Golgi membrane (reversible)
   ADP + 1,2-diacylglycerol 3-diphosphate (1-18:1, 2-16:1) → phosphatidate (1-18:1, 2-16:1) + ATP  (Golgi membrane)

1999. phosphatidate (1-18:1, 2-16:1) transport, ER membrane-Golgi membrane (reversible)
   phosphatidate (1-18:1, 2-16:1) [Golgi membrane] → phosphatidate (1-18:1, 2-16:1) [endoplasmic reticulum membrane]

2000. phosphatidate (1-18:1, 2-16:1) transport, ER membrane-mitochondrial membrane
   phosphatidate (1-18:1, 2-16:1) [endoplasmic reticulum membrane] → phosphatidate (1-18:1, 2-16:1) [mitochondrial membrane]

2001. phosphatidate (1-18:1, 2-16:1) transport, ER membrane-mitochondrial membrane (reversible)
   phosphatidate (1-18:1, 2-16:1) [mitochondrial membrane] → phosphatidate (1-18:1, 2-16:1) [endoplasmic reticulum membrane]

2002. phosphatidate (1-18:1, 2-16:1) transport, ER membrane-Golgi membrane
   phosphatidate (1-18:1, 2-16:1) [endoplasmic reticulum membrane] → phosphatidate (1-18:1, 2-16:1) [Golgi membrane]

2003. phosphatidate (1-18:1, 2-16:1) transport, ER membrane-vacuolar membrane
   phosphatidate (1-18:1, 2-16:1) [endoplasmic reticulum membrane] → phosphatidate (1-18:1, 2-16:1) [vacuolar membrane]

2004. PA kinase (1-18:1, 2-16:1), vacuolar membrane
   phosphatidate (1-18:1, 2-16:1) + ATP → ADP + 1,2-diacylglycerol 3-diphosphate (1-18:1, 2-16:1)  (vacuolar membrane)

2005. PA kinase (1-18:1, 2-16:1), vacuolar membrane (reversible)
   ADP + 1,2-diacylglycerol 3-diphosphate (1-18:1, 2-16:1) → phosphatidate (1-18:1, 2-16:1) + ATP  (vacuolar membrane)

2006. phosphatidate (1-18:1, 2-16:1) transport, ER membrane-vacuolar membrane (reversible)
   phosphatidate (1-18:1, 2-16:1) [vacuolar membrane] → phosphatidate (1-18:1, 2-16:1) [endoplasmic reticulum membrane]

2007. phosphatidate (1-18:1, 2-16:1) [endoplasmic reticulum membrane] SLIME rxn
   phosphatidate (1-18:1, 2-16:1) [endoplasmic reticulum membrane] → 0.672924 phosphatidate backbone [endoplasmic reticulum membrane] + 0.254413 C16:1 chain [cytoplasm] + 0.282467 C18:1 chain [cytoplasm]

2008. phosphatidate (1-18:1, 2-16:1) transport, cell envelope-ER membrane (reversible)
   phosphatidate (1-18:1, 2-16:1) [endoplasmic reticulum membrane] → phosphatidate (1-18:1, 2-16:1) [cell envelope]

2009. phosphatidate (1-18:1, 2-16:1) transport, cell envelope-ER membrane
   phosphatidate (1-18:1, 2-16:1) [cell envelope] → phosphatidate (1-18:1, 2-16:1) [endoplasmic reticulum membrane]

2010. DGPP phosphatase (1-16:0, 2-18:1), Golgi membrane, EC 3.1.3.-, 3.1.3.4
   H2O + 1,2-diacylglycerol 3-diphosphate (1-16:0, 2-18:1) → phosphate + phosphatidate (1-16:0, 2-18:1) + H+  (Golgi membrane)
   Genes: LPP1 [I2GW13_TETBL]

2011. PA kinase (1-16:0, 2-18:1), Golgi membrane
   phosphatidate (1-16:0, 2-18:1) + ATP → ADP + 1,2-diacylglycerol 3-diphosphate (1-16:0, 2-18:1)  (Golgi membrane)

2012. PA kinase (1-16:0, 2-18:1), Golgi membrane (reversible)
   ADP + 1,2-diacylglycerol 3-diphosphate (1-16:0, 2-18:1) → phosphatidate (1-16:0, 2-18:1) + ATP  (Golgi membrane)

2013. phosphatidate (1-16:0, 2-18:1) transport, ER membrane-Golgi membrane (reversible)
   phosphatidate (1-16:0, 2-18:1) [Golgi membrane] → phosphatidate (1-16:0, 2-18:1) [endoplasmic reticulum membrane]

2014. phosphatidate (1-16:0, 2-18:1) transport, ER membrane-mitochondrial membrane
   phosphatidate (1-16:0, 2-18:1) [endoplasmic reticulum membrane] → phosphatidate (1-16:0, 2-18:1) [mitochondrial membrane]

2015. phosphatidate (1-16:0, 2-18:1) transport, ER membrane-mitochondrial membrane (reversible)
   phosphatidate (1-16:0, 2-18:1) [mitochondrial membrane] → phosphatidate (1-16:0, 2-18:1) [endoplasmic reticulum membrane]

2016. phosphatidate (1-16:0, 2-18:1) transport, ER membrane-Golgi membrane
   phosphatidate (1-16:0, 2-18:1) [endoplasmic reticulum membrane] → phosphatidate (1-16:0, 2-18:1) [Golgi membrane]

2017. phosphatidate (1-16:0, 2-18:1) transport, ER membrane-vacuolar membrane
   phosphatidate (1-16:0, 2-18:1) [endoplasmic reticulum membrane] → phosphatidate (1-16:0, 2-18:1) [vacuolar membrane]

2018. PA kinase (1-16:0, 2-18:1), vacuolar membrane
   phosphatidate (1-16:0, 2-18:1) + ATP → ADP + 1,2-diacylglycerol 3-diphosphate (1-16:0, 2-18:1)  (vacuolar membrane)

2019. PA kinase (1-16:0, 2-18:1), vacuolar membrane (reversible)
   ADP + 1,2-diacylglycerol 3-diphosphate (1-16:0, 2-18:1) → phosphatidate (1-16:0, 2-18:1) + ATP  (vacuolar membrane)

2020. phosphatidate (1-16:0, 2-18:1) transport, ER membrane-vacuolar membrane (reversible)
   phosphatidate (1-16:0, 2-18:1) [vacuolar membrane] → phosphatidate (1-16:0, 2-18:1) [endoplasmic reticulum membrane]

2021. phosphatidate (1-16:0, 2-18:1) [endoplasmic reticulum membrane] SLIME rxn
   phosphatidate (1-16:0, 2-18:1) [endoplasmic reticulum membrane] → 0.67494 phosphatidate backbone [endoplasmic reticulum membrane] + 0.256429 C16:0 chain [cytoplasm] + 0.282467 C18:1 chain [cytoplasm]

2022. phosphatidate (1-16:0, 2-18:1) transport, lipid particle-ER membrane (reversible)
   phosphatidate (1-16:0, 2-18:1) [endoplasmic reticulum membrane] → phosphatidate (1-16:0, 2-18:1) [lipid particle]

2023. phosphatidate (1-16:0, 2-18:1) transport, lipid particle-ER membrane
   phosphatidate (1-16:0, 2-18:1) [lipid particle] → phosphatidate (1-16:0, 2-18:1) [endoplasmic reticulum membrane]

2024. phosphatidate (1-16:0, 2-18:1) transport, cell envelope-ER membrane (reversible)
   phosphatidate (1-16:0, 2-18:1) [endoplasmic reticulum membrane] → phosphatidate (1-16:0, 2-18:1) [cell envelope]

2025. phosphatidate (1-16:0, 2-18:1) transport, cell envelope-ER membrane
   phosphatidate (1-16:0, 2-18:1) [cell envelope] → phosphatidate (1-16:0, 2-18:1) [endoplasmic reticulum membrane]

2026. DGPP phosphatase (1-16:1, 2-18:1), Golgi membrane, EC 3.1.3.-, 3.1.3.4
   H2O + 1,2-diacylglycerol 3-diphosphate (1-16:1, 2-18:1) → phosphate + phosphatidate (1-16:1, 2-18:1) + H+  (Golgi membrane)
   Genes: LPP1 [I2GW13_TETBL]

2027. PA kinase (1-16:1, 2-18:1), Golgi membrane
   phosphatidate (1-16:1, 2-18:1) + ATP → ADP + 1,2-diacylglycerol 3-diphosphate (1-16:1, 2-18:1)  (Golgi membrane)

2028. PA kinase (1-16:1, 2-18:1), Golgi membrane (reversible)
   ADP + 1,2-diacylglycerol 3-diphosphate (1-16:1, 2-18:1) → phosphatidate (1-16:1, 2-18:1) + ATP  (Golgi membrane)

2029. phosphatidate (1-16:1, 2-18:1) transport, ER membrane-Golgi membrane (reversible)
   phosphatidate (1-16:1, 2-18:1) [Golgi membrane] → phosphatidate (1-16:1, 2-18:1) [endoplasmic reticulum membrane]

2030. phosphatidate (1-16:1, 2-18:1) transport, ER membrane-mitochondrial membrane
   phosphatidate (1-16:1, 2-18:1) [endoplasmic reticulum membrane] → phosphatidate (1-16:1, 2-18:1) [mitochondrial membrane]

2031. phosphatidate (1-16:1, 2-18:1) transport, ER membrane-mitochondrial membrane (reversible)
   phosphatidate (1-16:1, 2-18:1) [mitochondrial membrane] → phosphatidate (1-16:1, 2-18:1) [endoplasmic reticulum membrane]

2032. phosphatidate (1-16:1, 2-18:1) transport, ER membrane-Golgi membrane
   phosphatidate (1-16:1, 2-18:1) [endoplasmic reticulum membrane] → phosphatidate (1-16:1, 2-18:1) [Golgi membrane]

2033. phosphatidate (1-16:1, 2-18:1) transport, ER membrane-vacuolar membrane
   phosphatidate (1-16:1, 2-18:1) [endoplasmic reticulum membrane] → phosphatidate (1-16:1, 2-18:1) [vacuolar membrane]

2034. PA kinase (1-16:1, 2-18:1), vacuolar membrane
   phosphatidate (1-16:1, 2-18:1) + ATP → ADP + 1,2-diacylglycerol 3-diphosphate (1-16:1, 2-18:1)  (vacuolar membrane)

2035. PA kinase (1-16:1, 2-18:1), vacuolar membrane (reversible)
   ADP + 1,2-diacylglycerol 3-diphosphate (1-16:1, 2-18:1) → phosphatidate (1-16:1, 2-18:1) + ATP  (vacuolar membrane)

2036. phosphatidate (1-16:1, 2-18:1) transport, ER membrane-vacuolar membrane (reversible)
   phosphatidate (1-16:1, 2-18:1) [vacuolar membrane] → phosphatidate (1-16:1, 2-18:1) [endoplasmic reticulum membrane]

2037. phosphatidate (1-16:1, 2-18:1) [endoplasmic reticulum membrane] SLIME rxn
   phosphatidate (1-16:1, 2-18:1) [endoplasmic reticulum membrane] → 0.672924 phosphatidate backbone [endoplasmic reticulum membrane] + 0.254413 C16:1 chain [cytoplasm] + 0.282467 C18:1 chain [cytoplasm]

2038. phosphatidate (1-16:1, 2-18:1) transport, lipid particle-ER membrane (reversible)
   phosphatidate (1-16:1, 2-18:1) [endoplasmic reticulum membrane] → phosphatidate (1-16:1, 2-18:1) [lipid particle]

2039. phosphatidate (1-16:1, 2-18:1) transport, lipid particle-ER membrane
   phosphatidate (1-16:1, 2-18:1) [lipid particle] → phosphatidate (1-16:1, 2-18:1) [endoplasmic reticulum membrane]

2040. phosphatidate (1-16:1, 2-18:1) transport, cell envelope-ER membrane (reversible)
   phosphatidate (1-16:1, 2-18:1) [endoplasmic reticulum membrane] → phosphatidate (1-16:1, 2-18:1) [cell envelope]

2041. phosphatidate (1-16:1, 2-18:1) transport, cell envelope-ER membrane
   phosphatidate (1-16:1, 2-18:1) [cell envelope] → phosphatidate (1-16:1, 2-18:1) [endoplasmic reticulum membrane]

2042. DGPP phosphatase (1-18:0, 2-18:1), Golgi membrane, EC 3.1.3.-, 3.1.3.4
   H2O + 1,2-diacylglycerol 3-diphosphate (1-18:0, 2-18:1) → phosphate + phosphatidate (1-18:0, 2-18:1) + H+  (Golgi membrane)
   Genes: LPP1 [I2GW13_TETBL]

2043. PA kinase (1-18:0, 2-18:1), Golgi membrane
   phosphatidate (1-18:0, 2-18:1) + ATP → ADP + 1,2-diacylglycerol 3-diphosphate (1-18:0, 2-18:1)  (Golgi membrane)

2044. PA kinase (1-18:0, 2-18:1), Golgi membrane (reversible)
   ADP + 1,2-diacylglycerol 3-diphosphate (1-18:0, 2-18:1) → phosphatidate (1-18:0, 2-18:1) + ATP  (Golgi membrane)

2045. phosphatidate (1-18:0, 2-18:1) transport, ER membrane-Golgi membrane (reversible)
   phosphatidate (1-18:0, 2-18:1) [Golgi membrane] → phosphatidate (1-18:0, 2-18:1) [endoplasmic reticulum membrane]

2046. phosphatidate (1-18:0, 2-18:1) transport, ER membrane-Golgi membrane
   phosphatidate (1-18:0, 2-18:1) [endoplasmic reticulum membrane] → phosphatidate (1-18:0, 2-18:1) [Golgi membrane]

2047. phosphatidate (1-18:0, 2-18:1) transport, ER membrane-vacuolar membrane
   phosphatidate (1-18:0, 2-18:1) [endoplasmic reticulum membrane] → phosphatidate (1-18:0, 2-18:1) [vacuolar membrane]

2048. PA kinase (1-18:0, 2-18:1), vacuolar membrane
   phosphatidate (1-18:0, 2-18:1) + ATP → ADP + 1,2-diacylglycerol 3-diphosphate (1-18:0, 2-18:1)  (vacuolar membrane)

2049. PA kinase (1-18:0, 2-18:1), vacuolar membrane (reversible)
   ADP + 1,2-diacylglycerol 3-diphosphate (1-18:0, 2-18:1) → phosphatidate (1-18:0, 2-18:1) + ATP  (vacuolar membrane)

2050. phosphatidate (1-18:0, 2-18:1) transport, ER membrane-vacuolar membrane (reversible)
   phosphatidate (1-18:0, 2-18:1) [vacuolar membrane] → phosphatidate (1-18:0, 2-18:1) [endoplasmic reticulum membrane]

2051. phosphatidate (1-18:0, 2-18:1) [endoplasmic reticulum membrane] SLIME rxn
   phosphatidate (1-18:0, 2-18:1) [endoplasmic reticulum membrane] → 0.702993 phosphatidate backbone [endoplasmic reticulum membrane] + 0.284483 C18:0 chain [cytoplasm] + 0.282467 C18:1 chain [cytoplasm]

2052. phosphatidate (1-18:0, 2-18:1) transport, lipid particle-ER membrane (reversible)
   phosphatidate (1-18:0, 2-18:1) [endoplasmic reticulum membrane] → phosphatidate (1-18:0, 2-18:1) [lipid particle]

2053. phosphatidate (1-18:0, 2-18:1) transport, lipid particle-ER membrane
   phosphatidate (1-18:0, 2-18:1) [lipid particle] → phosphatidate (1-18:0, 2-18:1) [endoplasmic reticulum membrane]

2054. phosphatidate (1-18:0, 2-18:1) transport, cell envelope-ER membrane (reversible)
   phosphatidate (1-18:0, 2-18:1) [endoplasmic reticulum membrane] → phosphatidate (1-18:0, 2-18:1) [cell envelope]

2055. phosphatidate (1-18:0, 2-18:1) transport, cell envelope-ER membrane
   phosphatidate (1-18:0, 2-18:1) [cell envelope] → phosphatidate (1-18:0, 2-18:1) [endoplasmic reticulum membrane]

2056. DGPP phosphatase (1-18:1, 2-18:1), Golgi membrane, EC 3.1.3.-, 3.1.3.4
   H2O + 1,2-diacylglycerol 3-diphosphate (1-18:1, 2-18:1) → phosphate + phosphatidate (1-18:1, 2-18:1) + H+  (Golgi membrane)
   Genes: LPP1 [I2GW13_TETBL]

2057. PA kinase (1-18:1, 2-18:1), Golgi membrane
   phosphatidate (1-18:1, 2-18:1) + ATP → ADP + 1,2-diacylglycerol 3-diphosphate (1-18:1, 2-18:1)  (Golgi membrane)

2058. PA kinase (1-18:1, 2-18:1), Golgi membrane (reversible)
   ADP + 1,2-diacylglycerol 3-diphosphate (1-18:1, 2-18:1) → phosphatidate (1-18:1, 2-18:1) + ATP  (Golgi membrane)

2059. phosphatidate (1-18:1, 2-18:1) transport, ER membrane-Golgi membrane (reversible)
   phosphatidate (1-18:1, 2-18:1) [Golgi membrane] → phosphatidate (1-18:1, 2-18:1) [endoplasmic reticulum membrane]

2060. phosphatidate (1-18:1, 2-18:1) transport, ER membrane-Golgi membrane
   phosphatidate (1-18:1, 2-18:1) [endoplasmic reticulum membrane] → phosphatidate (1-18:1, 2-18:1) [Golgi membrane]

2061. phosphatidate (1-18:1, 2-18:1) transport, ER membrane-vacuolar membrane
   phosphatidate (1-18:1, 2-18:1) [endoplasmic reticulum membrane] → phosphatidate (1-18:1, 2-18:1) [vacuolar membrane]

2062. PA kinase (1-18:1, 2-18:1), vacuolar membrane
   phosphatidate (1-18:1, 2-18:1) + ATP → ADP + 1,2-diacylglycerol 3-diphosphate (1-18:1, 2-18:1)  (vacuolar membrane)

2063. PA kinase (1-18:1, 2-18:1), vacuolar membrane (reversible)
   ADP + 1,2-diacylglycerol 3-diphosphate (1-18:1, 2-18:1) → phosphatidate (1-18:1, 2-18:1) + ATP  (vacuolar membrane)

2064. phosphatidate (1-18:1, 2-18:1) transport, ER membrane-vacuolar membrane (reversible)
   phosphatidate (1-18:1, 2-18:1) [vacuolar membrane] → phosphatidate (1-18:1, 2-18:1) [endoplasmic reticulum membrane]

2065. phosphatidate (1-18:1, 2-18:1) [endoplasmic reticulum membrane] SLIME rxn
   phosphatidate (1-18:1, 2-18:1) [endoplasmic reticulum membrane] → 0.700978 phosphatidate backbone [endoplasmic reticulum membrane] + 0.564934 C18:1 chain [cytoplasm]

2066. phosphatidate (1-18:1, 2-18:1) transport, lipid particle-ER membrane (reversible)
   phosphatidate (1-18:1, 2-18:1) [endoplasmic reticulum membrane] → phosphatidate (1-18:1, 2-18:1) [lipid particle]

2067. phosphatidate (1-18:1, 2-18:1) transport, lipid particle-ER membrane
   phosphatidate (1-18:1, 2-18:1) [lipid particle] → phosphatidate (1-18:1, 2-18:1) [endoplasmic reticulum membrane]

2068. phosphatidate (1-18:1, 2-18:1) transport, cell envelope-ER membrane (reversible)
   phosphatidate (1-18:1, 2-18:1) [endoplasmic reticulum membrane] → phosphatidate (1-18:1, 2-18:1) [cell envelope]

2069. phosphatidate (1-18:1, 2-18:1) transport, cell envelope-ER membrane
   phosphatidate (1-18:1, 2-18:1) [cell envelope] → phosphatidate (1-18:1, 2-18:1) [endoplasmic reticulum membrane]

2070. episteryl ester hydrolase (16:1), lipid particle, EC 3.1.1.13
   H2O + episteryl palmitoleate → H+ + palmitoleate + episterol  (lipid particle)
   Genes: YEH1 [I2H201_TETBL]

2071. hexadecenoate (n-C16:1) transport, cytoplasm-lipid particle (reversible)
   palmitoleate [lipid particle] → palmitoleate [cytoplasm]

2072. palmitoleate [cytoplasm] SLIME rxn
   palmitoleate → 0.253405 fatty acid backbone + 0.254413 C16:1 chain  (cytoplasm)

2073. fatty acid transport
   palmitoleate [cytoplasm] → palmitoleate [peroxisome]

2074. fatty acid transport (reversible)
   palmitoleate [peroxisome] → palmitoleate [cytoplasm]

2075. palmitoleate transport, cytoplasm-ER membrane
   palmitoleate [cytoplasm] → palmitoleate [endoplasmic reticulum membrane]

2076. palmitoleate transport, cytoplasm-ER membrane (reversible)
   palmitoleate [endoplasmic reticulum membrane] → palmitoleate [cytoplasm]

2077. hexadecenoate (n-C16:1) transport, cytoplasm-lipid particle
   palmitoleate [cytoplasm] → palmitoleate [lipid particle]

2078. hexadecenoate (n-C16:1) transport (reversible)
   palmitoleate [cytoplasm] → palmitoleate [extracellular]

2079. hexadecenoate (n-C16:1) transport
   palmitoleate [extracellular] → palmitoleate [cytoplasm]

2080. palmitoleate transport, cell envelope-cytoplasm (reversible)
   palmitoleate [cytoplasm] → palmitoleate [cell envelope]

2081. palmitoleate transport, cell envelope-cytoplasm
   palmitoleate [cell envelope] → palmitoleate [cytoplasm]

2082. episterol transport, ER membrane-lipid particle (reversible)
   episterol [lipid particle] → episterol [endoplasmic reticulum membrane]

2083. episterol transport, ER membrane-lipid particle
   episterol [endoplasmic reticulum membrane] → episterol [lipid particle]

2084. episterol transport, cytoplasm-ER membrane (reversible)
   episterol [endoplasmic reticulum membrane] → episterol [cytoplasm]

2085. episterol transport, cytoplasm-ER membrane
   episterol [cytoplasm] → episterol [endoplasmic reticulum membrane]

2086. episterol transport (reversible)
   episterol [cytoplasm] → episterol [extracellular]
   Genes: PDR11 [YIL013C] or AUS1 [YOR011W]

2087. episterol transport
   episterol [extracellular] → episterol [cytoplasm]
   Genes: PDR11 [YIL013C] or AUS1 [YOR011W]

2088. episteryl ester hydrolase (18:1), lipid particle, EC 3.1.1.13
   H2O + episteryl oleate → H+ + oleate + episterol  (lipid particle)
   Genes: YEH1 [I2H201_TETBL]

2089. fecosteryl ester hydrolase (16:1), lipid particle, EC 3.1.1.13
   H2O + fecosteryl palmitoleate → fecosterol + H+ + palmitoleate  (lipid particle)
   Genes: YEH1 [I2H201_TETBL]

2090. fecosterol transport, ER membrane-lipid particle (reversible)
   fecosterol [lipid particle] → fecosterol [endoplasmic reticulum membrane]

2091. fecosterol transport, ER membrane-lipid particle
   fecosterol [endoplasmic reticulum membrane] → fecosterol [lipid particle]

2092. fecosterol transport, cytoplasm-ER membrane (reversible)
   fecosterol [endoplasmic reticulum membrane] → fecosterol [cytoplasm]

2093. fecosterol transport, cytoplasm-ER membrane
   fecosterol [cytoplasm] → fecosterol [endoplasmic reticulum membrane]

2094. fecosterol transport (reversible)
   fecosterol [cytoplasm] → fecosterol [extracellular]
   Genes: PDR11 [YIL013C] or AUS1 [YOR011W]

2095. fecosterol transport
   fecosterol [extracellular] → fecosterol [cytoplasm]
   Genes: PDR11 [YIL013C] or AUS1 [YOR011W]

2096. fecosterol transport (reversible)
   fecosterol [cytoplasm] → fecosterol [cell envelope]
   Genes: PDR11 [YIL013C] or AUS1 [YOR011W]

2097. fecosterol transport
   fecosterol [cell envelope] → fecosterol [cytoplasm]
   Genes: PDR11 [YIL013C] or AUS1 [YOR011W]

2098. fecosteryl ester hydrolase (18:1), lipid particle, EC 3.1.1.13
   H2O + fecosteryl oleate → fecosterol + H+ + oleate  (lipid particle)
   Genes: YEH1 [I2H201_TETBL]

2099. lanosteryl ester hydrolase (16:1), lipid particle, EC 3.1.1.13
   H2O + lanosteryl palmitoleate → H+ + palmitoleate + lanosterol  (lipid particle)
   Genes: YEH1 [I2H201_TETBL]

2100. lanosterol transport, ER membrane-lipid particle (reversible)
   lanosterol [lipid particle] → lanosterol [endoplasmic reticulum membrane]

2101. lanosterol transport, ER membrane-lipid particle
   lanosterol [endoplasmic reticulum membrane] → lanosterol [lipid particle]

2102. lanosterol transport, cytoplasm-ER membrane (reversible)
   lanosterol [endoplasmic reticulum membrane] → lanosterol [cytoplasm]

2103. lanosterol transport, cytoplasm-ER membrane
   lanosterol [cytoplasm] → lanosterol [endoplasmic reticulum membrane]

2104. lanosterol transport (reversible)
   lanosterol [cytoplasm] → lanosterol [extracellular]
   Genes: PDR11 [YIL013C] or AUS1 [YOR011W]

2105. lanosterol transport
   lanosterol [extracellular] → lanosterol [cytoplasm]
   Genes: PDR11 [YIL013C] or AUS1 [YOR011W]

2106. lanosteryl ester hydrolase (18:1), lipid particle, EC 3.1.1.13
   H2O + lanosteryl oleate → H+ + oleate + lanosterol  (lipid particle)
   Genes: YEH1 [I2H201_TETBL]

2107. zymosteryl ester hydrolase (16:1), lipid particle, EC 3.1.1.13
   H2O + zymosteryl palmitoleate → H+ + zymosterol + palmitoleate  (lipid particle)
   Genes: YEH1 [I2H201_TETBL]

2108. zymosterol transport, ER membrane-lipid particle (reversible)
   zymosterol [lipid particle] → zymosterol [endoplasmic reticulum membrane]

2109. zymosterol transport, ER membrane-lipid particle
   zymosterol [endoplasmic reticulum membrane] → zymosterol [lipid particle]

2110. zymosterol transport, cytoplasm-ER membrane (reversible)
   zymosterol [endoplasmic reticulum membrane] → zymosterol [cytoplasm]

2111. zymosterol transport, cytoplasm-ER membrane
   zymosterol [cytoplasm] → zymosterol [endoplasmic reticulum membrane]